One subsystem of Gut microbiome atlas model msp_0727, a genome-scale metabolic model of unclassified Clostridiales 4 (metagenomic species pangenome msp_0727): 21 reactions.
The model file names no subsystems; reactions are grouped by the subsystem or pathway that their identifiers have in BiGG, VMH, KEGG or MetaCyc, so a group may be only a fragment of its pathway.

1. UDPglucose 4-epimerase, EC 5.1.3.2
   UDP-glucose ⇌ UDP-galactose  (cytosol)

2. UDP-D-galactopyranose furanomutase, EC 5.4.99.9
   UDP-galactose ⇌ UDP-D-galacto-1,4-furanose  (cytosol)

3. UDPglucose:alpha-D-galactose-1-phosphate uridylyltransferase, EC 2.7.7.12
   UDP-glucose + D-Galactose 1-phosphate ⇌ UDP-galactose + Glucose-1-phosphate  (cytosol)

4. Galactosylglycerol galactohydrolase, EC 3.2.1.22
   H2O + Galactosylglycerol → Glycerol + Galactose  (cytosol)

5. ATP:D-galactose 1-phosphotransferase, EC 2.7.1.6
   ATP + Galactose → ADP + D-Galactose 1-phosphate  (cytosol)

6. 1-alpha-D-Galactosyl-myo-inositol galactohydrolase, EC 3.2.1.22
   H2O + Galactinol → Galactose + L-Inositol  (cytosol)

7. 1-alpha-D-Galactosyl-myo-inositol:sucrose, EC 2.4.1.82
   Sucrose + Galactinol ⇌ L-Inositol + Melitose  (cytosol)

8. Raffinose galactohydrolase, EC 3.2.1.22
   H2O + Melitose → Sucrose + Galactose  (cytosol)

9. alpha-D-Glucoside glucohydrolase, EC 3.2.1.20, 3.2.1.26, 3.2.1.48
   H2O + Sucrose → D-Glucose + D-Fructose  (cytosol)

10. Epimelibiose galactohydrolase, EC 3.2.1.22
   H2O + Epimelibiose → Galactose + D-Mannose  (cytosol)

11. Melibiitol galactohydrolase, EC 3.2.1.22
   H2O + Melibiitol → Galactose + Sorbitol  (cytosol)

12. ATP:D-tagatose-6-phosphate 1-phosphotransferase, EC 2.7.1.11, 2.7.1.144, 2.7.1.145, 2.7.1.56
   ATP + D-Tagatose 6-phosphate → ADP + D-Tagatose 1,6-biphosphate  (cytosol)

13. D-Tagatose 1,6-bisphosphate triosephosphate lyase, EC 4.1.2.40
   D-Tagatose 1,6-biphosphate ⇌ Glycerone-phosphate + Glyceraldehyde3-phosphate  (cytosol)

14. ITP:D-Tagatose 6-phosphate 1-phosphotransferase, EC 2.7.1.11
   ITP + D-Tagatose 6-phosphate ⇌ IDP + D-Tagatose 1,6-biphosphate  (cytosol)

15. CTP:D-Tagatose 6-phosphate 1-phosphotransferase, EC 2.7.1.11
   CTP + D-Tagatose 6-phosphate → CDP + D-Tagatose 1,6-biphosphate  (cytosol)

16. UTP:D-Tagatose 6-phosphate 1-phosphotransferase, EC 2.7.1.11
   UTP + D-Tagatose 6-phosphate → UDP + D-Tagatose 1,6-biphosphate  (cytosol)

17. ATP:2-dehydro-3-deoxy-galactonokinase, EC 2.7.1.58
   ATP + 2-Dehydro-3-deoxy-D-galactonate → ADP + 2-Dehydro-3-deoxy-D-galactonate 6-phosphate  (cytosol)

18. a-galactosidase (stachyose), EC 3.2.1.22
   H2O + Stachyose → Galactose + Melitose  (cytosol)

19. rxn03838, EC 3.2.1.22
   H2O + Manninotriose → Galactose + Melibiose  (cytosol)

20. alpha-D-Glucoside glucohydrolase, EC 3.2.1.20, 3.2.1.22
   H2O + Melibiose → D-Glucose + Galactose  (cytosol)

21. Protein-N(pai)-phosphohistidine:D-Galactosamine, EC 2.7.1.69
   H+ + D-Chondrosamine + Protein N-pros-phosphohistidine → D-Galactosamine 6-phosphate + Protein histidine  (cytosol)

Subsystem: Galactose metabolism